MapMan bin: Protein modification > phosphorylation > AGC protein kinase superfamily > protein kinase (MAST)
Species: Selaginella moellendorffii
Database: MapMan bin assignment (PLAZA 5.0)
Identifier: 18.4.6.1
Parent bin: Protein modification > phosphorylation > AGC protein kinase superfamily

Genes assigned to this bin (2):
- SMO119G0147
- SMO200G0074
